One subsystem of Chlorella Ohadii GEM (fayazsoleymani/c_ohadii_GEM), a genome-scale metabolic model of Chlorella ohadii: 3 reactions and 7 genes.
The model file names no subsystems; reactions are grouped by the subsystem or pathway that their identifiers have in BiGG, VMH, KEGG or MetaCyc, so a group may be only a fragment of its pathway.

1. very-long-chain 3-hydroxyacyl-CoA dehydratase, EC 4.2.1.134
   Very-Long-Chain-3-Hydroxyacyl-CoAs [endoplasmicReticulum] -> pmet_RXN-11750 [0]
   Genes: KAI7840075.1 or KAI7842983.1

2. very-long-chain enoyl-CoA reductase, EC 1.3.1.93
   Very-Long-Chain-Trans-23-Dehydroacyl-CoA + H+ + NADPH -> Very-long-Chain-234-Saturated-acyl-CoAs + NADP+  (endoplasmicReticulum)
   Genes: KAI7842525.1

3. very-long-chain 3-oxoacyl-CoA reductase_peroxisome, EC 1.1.1.330
   H+ + NADPH + Very-Long-Chain-oxoacyl-CoAs -> NADP+ + Very-Long-Chain-3-Hydroxyacyl-CoAs  (peroxisome)
   Genes: KAI7841591.1 or KAI7845568.1 or KAI7844061.1 or KAI7845572.1

Subsystem: very long chain fatty acid biosynthesis I